L-cysteine biosynthesis in Vibrio parahaemolyticus RIMD 2210633

Class: Amino-acid biosynthesis. Proteins placed by automatic annotation (unreviewed entries).

Sub-pathway: L-cysteine from L-serine
Step 1 of 2: serine O-acetyltransferase (EC 2.3.1.30). Genes: VP2833 (Q87KZ1)
  L-serine + acetyl-CoA = O-acetyl-L-serine + CoA [RHEA:24560]
Step 2 of 2: cysteine synthase (EC 2.5.1.47). Genes: VP0797 (Q87RJ7)
  O-acetyl-L-serine + hydrogen sulfide = L-cysteine + acetate [RHEA:14829]
